Bartonella sp. HY329

Carbohydrate-active enzymes of this genome, by CAZy family (locus or protein name [GenBank protein]).
Taxonomy ID: 2979321
Lineage: cellular organisms; Bacteria; Pseudomonadati; Pseudomonadota; Alphaproteobacteria; Hyphomicrobiales; Bartonellaceae; Bartonella; unclassified Bartonella
Glycoside Hydrolases (GH) in 11 proteins; GlycosylTransferases (GT) in 22 proteins; Carbohydrate Esterases (CE) in 1 proteins; Carbohydrate-Binding Modules (CBM) in 2 proteins

GH3
  N5853_06515 (NagZ) [UXM96257.1]
GH19
  N5853_09455 [UXM94333.1]
GH23
  N5853_05465 [UXM96067.1]
GH24
  N5853_01975 [UXM95436.1]
GH25
  N5853_05200 [UXM96348.1]
GH103
  N5853_04610 [UXM95909.1]
  N5853_05210 [UXM96021.1]
  N5853_12485 [UXM94888.1]
GHnc
  N5853_04330 [UXM95857.1]
GT2
  N5853_11405 [UXM94694.1]
GT4
  N5853_12955 [UXM94977.1]
  N5853_05460 [UXM96066.1]
  N5853_11735 [UXM94752.1]
GT19
  N5853_07925 (LpxB) [UXM94047.1]
GT21
  N5853_02155 [UXM95464.1]
GT25
  N5853_14395 [UXM96506.1]
  N5853_11890 [UXM94782.1]
  N5853_02015 [UXM95444.1]
  N5853_00535 [UXM95182.1]
GT28
  N5853_04470 (MurG) [UXM95882.1]
GT30
  N5853_13405 (WaaA) [UXM95059.1]
GT32
  N5853_06950 [UXM93876.1]
GT41
  N5853_03105 [UXM95632.1]
GT51
  N5853_01350 [UXM95326.1]
  N5853_12825 (MtgA) [UXM94954.1]
  N5853_14650 (PbpC) [UXM96555.1]
  N5853_08710 [UXM96387.1]
  N5853_06640 [UXM96280.1]
GT84+GH189+GH94
  N5853_00500 [UXM95176.1]
GT119
  N5853_04465 (FtsW) [UXM95881.1]
GTnc
  N5853_05455 [UXM96065.1]
CE11
  N5853_10965 (LpxC) [UXM94614.1]
CBM50
  N5853_06560 [UXM96265.1]
  N5853_09680 [UXM94377.1]